indole-3-acetate biosynthesis I

Organism: Aquilegia coerulea
Source: AcoeruleaCyc enzyme list, placed on PMN pathways by enzyme name (computationally predicted pathway/genome database)

Steps:
1. L-tryptophan + pyruvate <=> L-alanine + (indol-3-yl)pyruvate (EC 2.6.1.99; RXN-10139)
   no enzyme is linked to this step in the database
2. (indol-3-yl)pyruvate + NADPH + dioxygen + H+ => (indol-3-yl)acetate + CO2 + NADP+ + H2O (EC 1.14.13.168; RXNDQC-2)
   enzyme: indole-3-pyruvate monooxygenase, encoded by Aqcoe5G009000, Aqcoe6G037100, Aqcoe2G315400, Aqcoe5G314900, Aqcoe5G196400, Aqcoe5G234600, Aqcoe6G114000, Aqcoe7G179100, Aqcoe7G399500, Aqcoe7G200400

Genes (10): Aqcoe5G009000, Aqcoe6G037100, Aqcoe2G315400, Aqcoe5G314900, Aqcoe5G196400, Aqcoe5G234600, Aqcoe6G114000, Aqcoe7G179100, Aqcoe7G399500, Aqcoe7G200400

Identifier: PWYDQC-4
Synonyms: auxin biosynthesis; IPA auxin biosynthesis; IAA biosynthesis I; indole-3-acetic acid biosynthesis I
Pathway class: Auxin Biosynthesis
Evidence in the reference record: computational

Summary (from the reference record of this pathway):
The phytohormone family of auxins regulates many plant biological processes including cell division, elongation, differentiation, root initiation, tropic responses, flowering, fruit ripening, and senescence [PMID 15749753]. Indole-3-acetic acid (IAA) is the most abundant natural plant auxin. This is the main tryptophan-dependent pathway for auxin biosynthesis in Arabidopsis thaliana and most likely other plants as well [PMID 22025724, 22155950]. Prior to the work of [PMID 22025724], each of the 2 reactions in this pathway were believed to participate in separate tryptophan-dependent pathways for auxin synthesis, one involving indole-3-pyruvate (IPA) and one involving a tryptamine intermediate (see indole-3-acetate biosynthesis II for a diagram that integrates the various pathway that have been suggested for IAA biosynthesis). However, it has now been shown that both enzymes participate in a simple pathway that generates indole-3-acetate from L-tryptophan in two steps [PMID 22025724]. Studies of Arabidopsis mutants indicate that indole acetaldehyde, previously considered an intermediate in the conversion of IPA to IAA, is not formed [PMID 22025724]. The pathway has been confirmed in several ways, including expression of the Arabidopsis YUC2 protein in E coli [PMID 22025724]. Mutations in the orthologous maize genes spi1 and vt2 greatly reduce auxin levels and have severe phenotypes, indicating that this pathway is important in maize as well [PMID 18799737, 21335375]. Double spi1/vt2 mutants have the same reduction in auxin levels as the vt2 single mutant, supporting the conclusion that these genes function in the same pathway [PMID 21335375].
